# Terpenoid backbone biosynthesis - Encephalitozoon hellem
KEGG pathway ehe00900
Organism: Encephalitozoon hellem (Eukaryotes > Fungi > Fungi incertae sedis > Microsporidia)
Genes are placed on KEGG's reference pathway by orthology. The organism may not use every step.
Class: Metabolism > Metabolism of terpenoids and polyketides

Terpenoids, also known as isoprenoids, are a large class of natural products consisting of isoprene (C5) units. There are two biosynthetic pathways, the mevalonate pathway and the non-mevalonate pathway or the MEP/DOXP pathway, for the terpenoid building blocks: isopentenyl diphosphate (IPP) and dimethylallyl diphosphate (DMAPP). The action of prenyltransferases then generates higher-order building blocks: geranyl diphosphate (GPP), farsenyl diphosphate (FPP), and geranylgeranyl diphosphate (GGPP), which are the precursors of monoterpenoids (C10), sesquiterpenoids (C15), and diterpenoids (C20), respectively. Condensation of these building blocks gives rise to the precursors of sterols (C30) and carotenoids (C40). The MEP/DOXP pathway is absent in higher animals and fungi, but in green plants the MEP/DOXP and mevalonate pathways co-exist in separate cellular compartments. The MEP/DOXP pathway, operating in the plastids, is responsible for the formation of essential oil monoterpenes and linalyl acetate, some sesquiterpenes, diterpenes, and carotenoids and phytol. The mevalonate pathway, operating in the cytosol, gives rise to triterpenes, sterols, and most sesquiterpenes.

[C5 isoprenoid biosynthesis, mevalonate pathway (module M00095, partly present)]
1) Acetyl-CoA <=> Acetoacetyl-CoA. Reaction R00238. No gene is listed for this step.
2) Acetoacetyl-CoA + Acetyl-CoA => (S)-3-Hydroxy-3-methylglutaryl-CoA. (S)-3-Hydroxy-3-methylglutaryl-CoA + CoA <=> Acetyl-CoA + H2O + Acetoacetyl-CoA (R01978, EC 2.3.3.10). Catalysed by hydroxymethylglutaryl-CoA synthase: EHEL_100510.
3) (S)-3-Hydroxy-3-methylglutaryl-CoA => (R)-Mevalonate. (R)-Mevalonate + CoA + 2 NADP+ <=> (S)-3-Hydroxy-3-methylglutaryl-CoA + 2 NADPH + 2 H+ (R02082, EC 1.1.1.34). Catalysed by hydroxymethylglutaryl-CoA reductase (NADPH): EHEL_101760.
4) (R)-Mevalonate => (R)-5-Phosphomevalonate. ATP + (R)-Mevalonate <=> ADP + (R)-5-Phosphomevalonate (R02245, EC 2.7.1.36). Catalysed by mevalonate kinase: EHEL_091800.
5) (R)-5-Phosphomevalonate => (R)-5-Diphosphomevalonate. Reaction R03245. No gene is listed for this step.
6) (R)-5-Diphosphomevalonate => Isopentenyl diphosphate. ATP + (R)-5-Diphosphomevalonate <=> ADP + Orthophosphate + Isopentenyl diphosphate + CO2 (R01121, EC 4.1.1.33). Catalysed by diphosphomevalonate decarboxylase: EHEL_060440.
7) Isopentenyl diphosphate <=> Dimethylallyl diphosphate (R01123, EC 5.3.3.2). Catalysed by isopentenyl-diphosphate Delta-isomerase: EHEL_020160.

[C10-C20 isoprenoid biosynthesis, bacteria (module M00364, partly present)]
1) Dimethylallyl diphosphate + Isopentenyl diphosphate => Geranyl diphosphate. Dimethylallyl diphosphate + Isopentenyl diphosphate <=> Diphosphate + Geranyl diphosphate (R01658, EC 2.5.1.1). Catalysed by farnesyl diphosphate synthase: EHEL_111700.
2) Geranyl diphosphate + Isopentenyl diphosphate => trans,trans-Farnesyl diphosphate. Geranyl diphosphate + Isopentenyl diphosphate <=> Diphosphate + trans,trans-Farnesyl diphosphate (R02003, EC 2.5.1.10). Catalysed by farnesyl diphosphate synthase: EHEL_111700.
3) trans,trans-Farnesyl diphosphate + Isopentenyl diphosphate => Geranylgeranyl diphosphate. Reaction R02061. No gene is listed for this step.

[Further reactions]
- trans,trans-Farnesyl diphosphate => ditrans,polycis-Polyprenyl diphosphate. trans,trans-Farnesyl diphosphate + n Isopentenyl diphosphate <=> ditrans,polycis-Polyprenyl diphosphate + n Diphosphate (R05556, EC 2.5.1.87). Catalysed by ditrans,polycis-polyprenyl diphosphate synthase: EHEL_091920.
- S-Farnesyl protein => Protein C-terminal S-farnesyl-L-cysteine. S-Farnesyl protein + H2O <=> Protein C-terminal S-farnesyl-L-cysteine + Peptide (R09845, EC 3.4.24.84). Catalysed by STE24 endopeptidase: EHEL_021310, EHEL_051500, EHEL_051520.

[Compounds on the reference map, across all species]
Pyruvate; Acetyl-CoA; D-Glyceraldehyde 3-phosphate; Isopentenyl diphosphate; Dimethylallyl diphosphate; Acetoacetyl-CoA; Geranyl diphosphate; Geranylgeranyl diphosphate; (S)-3-Hydroxy-3-methylglutaryl-CoA; (R)-Mevalonate; trans,trans-Farnesyl diphosphate; (R)-5-Phosphomevalonate; (2E,6E)-Farnesol; (R)-5-Diphosphomevalonate; all-trans-Hexaprenyl diphosphate; cis-1,4-Polyisoprene; 2-trans,6-trans-Farnesal; all-trans-Nonaprenyl diphosphate; all-trans-Octaprenyl diphosphate; all-trans-Heptaprenyl diphosphate; Protein C-terminal S-farnesyl-L-cysteine; di-trans,poly-cis-Undecaprenyl diphosphate; Protein C-terminal S-farnesyl-L-cysteine methyl ester; Phytyl diphosphate; ditrans,polycis-Polyprenyl diphosphate; Polyprenol; 2-C-Methyl-D-erythritol 4-phosphate; 4-(Cytidine 5'-diphospho)-2-C-methyl-D-erythritol; 2-Phospho-4-(cytidine 5'-diphospho)-2-C-methyl-D-erythritol; 1-Deoxy-D-xylulose 5-phosphate; 2-C-Methyl-D-erythritol 2,4-cyclodiphosphate; 1-Hydroxy-2-methyl-2-butenyl 4-diphosphate; Isoprene; 2-cis,6-trans-Farnesyl diphosphate; all-trans-Decaprenyl diphosphate; trans,octacis-Decaprenyl diphosphate; Farnesylcysteine; 2-cis,6-cis-Farnesyl diphosphate; tritrans,heptacis-Undecaprenyl diphosphate; trans,polycis-Polyprenyl diphosphate; S-Farnesyl protein; trans,trans-Farnesyl phosphate; Isopentenyl phosphate; (R)-Mevalonate 3-phosphate; (R)-Mevalonate 3,5-bisphosphate; trans-Anhydromevalonate 5-phosphate

[Related pathways]
- Glycolysis / Gluconeogenesis
